Regulon: BGIOSGA005099 targets
Species: Oryza sativa Indica Group
Database: PlantRegMap
Method: promoter scan with the factor's binding motif, no further support

Genes with the motif in their promoter (317):
BGIOSGA000017, BGIOSGA000214, BGIOSGA000399, BGIOSGA000584, BGIOSGA000824, BGIOSGA000910, BGIOSGA001368, BGIOSGA001369, BGIOSGA001392, BGIOSGA001458, BGIOSGA001478, BGIOSGA001709, BGIOSGA002079, BGIOSGA002244, BGIOSGA002341, BGIOSGA002464, BGIOSGA002532, BGIOSGA002675, BGIOSGA002717, BGIOSGA002833, BGIOSGA002855, BGIOSGA003053, BGIOSGA003061, BGIOSGA003281, BGIOSGA003303,
BGIOSGA003329, BGIOSGA003488, BGIOSGA003599, BGIOSGA003643, BGIOSGA003720, BGIOSGA003758, BGIOSGA003810, BGIOSGA004081, BGIOSGA004084, BGIOSGA004113, BGIOSGA004120, BGIOSGA004153, BGIOSGA004547, BGIOSGA004636, BGIOSGA004833, BGIOSGA005020, BGIOSGA005064, BGIOSGA005226, BGIOSGA005278, BGIOSGA005280, BGIOSGA005529, BGIOSGA005982, BGIOSGA006325, BGIOSGA006327, BGIOSGA006784,
BGIOSGA006867, BGIOSGA006964, BGIOSGA006966, BGIOSGA006967, BGIOSGA007305, BGIOSGA007540, BGIOSGA007857, BGIOSGA007925, BGIOSGA008013, BGIOSGA008120, BGIOSGA008137, BGIOSGA008148, BGIOSGA008190, BGIOSGA008264, BGIOSGA008554, BGIOSGA008669, BGIOSGA008676, BGIOSGA008920, BGIOSGA008961, BGIOSGA009336, BGIOSGA009353, BGIOSGA009505, BGIOSGA009553, BGIOSGA009578, BGIOSGA009647,
BGIOSGA009743, BGIOSGA009784, BGIOSGA009891, BGIOSGA010019, BGIOSGA010178, BGIOSGA010185, BGIOSGA010186, BGIOSGA010317, BGIOSGA010335, BGIOSGA010394, BGIOSGA010460, BGIOSGA010793, BGIOSGA011052, BGIOSGA011271, BGIOSGA011315, BGIOSGA011357, BGIOSGA011447, BGIOSGA011504, BGIOSGA012028, BGIOSGA012050, BGIOSGA012244, BGIOSGA012354, BGIOSGA012730, BGIOSGA012749, BGIOSGA012750,
BGIOSGA012880, BGIOSGA012886, BGIOSGA013387, BGIOSGA013707, BGIOSGA013828, BGIOSGA013835, BGIOSGA014184, BGIOSGA014444, BGIOSGA014649, BGIOSGA014685, BGIOSGA014718, BGIOSGA014815, BGIOSGA014871, BGIOSGA015060, BGIOSGA015100, BGIOSGA015179, BGIOSGA015278, BGIOSGA015377, BGIOSGA015513, BGIOSGA016401, BGIOSGA016425, BGIOSGA016437, BGIOSGA016524, BGIOSGA016561, BGIOSGA016780,
BGIOSGA016865, BGIOSGA017061, BGIOSGA017101, BGIOSGA017110, BGIOSGA017169, BGIOSGA017176, BGIOSGA017190, BGIOSGA017344, BGIOSGA017519, BGIOSGA017687, BGIOSGA018023, BGIOSGA018089, BGIOSGA018141, BGIOSGA018437, BGIOSGA018512, BGIOSGA018642, BGIOSGA018696, BGIOSGA018986, BGIOSGA019183, BGIOSGA019227, BGIOSGA019261, BGIOSGA019306, BGIOSGA019473, BGIOSGA019523, BGIOSGA019747,
BGIOSGA019831, BGIOSGA019872, BGIOSGA020550, BGIOSGA020585, BGIOSGA020930, BGIOSGA020957, BGIOSGA021193, BGIOSGA021322, BGIOSGA021358, BGIOSGA021673, BGIOSGA021690, BGIOSGA021759, BGIOSGA021854, BGIOSGA022005, BGIOSGA022465, BGIOSGA022509, BGIOSGA022708, BGIOSGA022951, BGIOSGA023096, BGIOSGA023145, BGIOSGA023207, BGIOSGA023209, BGIOSGA023271, BGIOSGA023343, BGIOSGA023573,
BGIOSGA023650, BGIOSGA023697, BGIOSGA023704, BGIOSGA024005, BGIOSGA024159, BGIOSGA024217, BGIOSGA024240, BGIOSGA024356, BGIOSGA024360, BGIOSGA024545, BGIOSGA024568, BGIOSGA024709, BGIOSGA024750, BGIOSGA024887, BGIOSGA025272, BGIOSGA025273, BGIOSGA025533, BGIOSGA025573, BGIOSGA025739, BGIOSGA025741, BGIOSGA025762, BGIOSGA026120, BGIOSGA026171, BGIOSGA026174, BGIOSGA026221,
BGIOSGA026244, BGIOSGA026599, BGIOSGA026867, BGIOSGA026965, BGIOSGA027022, BGIOSGA027032, BGIOSGA027059, BGIOSGA027176, BGIOSGA027201, BGIOSGA027473, BGIOSGA027710, BGIOSGA027724, BGIOSGA027899, BGIOSGA027977, BGIOSGA027979, BGIOSGA028367, BGIOSGA028398, BGIOSGA028463, BGIOSGA028475, BGIOSGA028766, BGIOSGA028928, BGIOSGA029085, BGIOSGA029124, BGIOSGA029548, BGIOSGA029629,
BGIOSGA029922, BGIOSGA029944, BGIOSGA029950, BGIOSGA030008, BGIOSGA030011, BGIOSGA030030, BGIOSGA030134, BGIOSGA030226, BGIOSGA030256, BGIOSGA030329, BGIOSGA030575, BGIOSGA030638, BGIOSGA030736, BGIOSGA030981, BGIOSGA031440, BGIOSGA031859, BGIOSGA032181, BGIOSGA032193, BGIOSGA032284, BGIOSGA032341, BGIOSGA032493, BGIOSGA032548, BGIOSGA032608, BGIOSGA032628, BGIOSGA032675,
BGIOSGA032753, BGIOSGA032844, BGIOSGA032861, BGIOSGA032897, BGIOSGA033001, BGIOSGA033007, BGIOSGA033059, BGIOSGA033216, BGIOSGA033453, BGIOSGA033506, BGIOSGA033539, BGIOSGA033546, BGIOSGA033718, BGIOSGA033938, BGIOSGA033950, BGIOSGA033968, BGIOSGA034073, BGIOSGA034074, BGIOSGA034206, BGIOSGA034234, BGIOSGA034242, BGIOSGA034291, BGIOSGA034361, BGIOSGA035036, BGIOSGA035131,
BGIOSGA035272, BGIOSGA035358, BGIOSGA035594, BGIOSGA035757, BGIOSGA035791, BGIOSGA036132, BGIOSGA036172, BGIOSGA036182, BGIOSGA036389, BGIOSGA036404, BGIOSGA036608, BGIOSGA036622, BGIOSGA036691, BGIOSGA036946, BGIOSGA037015, BGIOSGA037074, BGIOSGA037283, BGIOSGA037416, BGIOSGA037917, BGIOSGA037988, BGIOSGA037999, BGIOSGA038041, BGIOSGA038316, BGIOSGA038536, BGIOSGA038537,
BGIOSGA038779, BGIOSGA038780, BGIOSGA039192, BGIOSGA039353, BGIOSGA039420, BGIOSGA039723, BGIOSGA039958, BGIOSGA040125, BGIOSGA040181, BGIOSGA040208, BGIOSGA040291, BGIOSGA040320, BGIOSGA040448, BGIOSGA040558, BGIOSGA040578, BGIOSGA040649, BGIOSGA040692
